A KEGG organism pathway
Organism: Kosakonia radicincitans (Prokaryotes > Bacteria > Enterobacteria > Kosakonia)
Projected from a reference pathway through KEGG orthologs, so not all of it need apply to this organism.

Reactions:
* Serotonin => N-Acetylserotonin. Acetyl-CoA + Serotonin <=> CoA + N-Acetylserotonin (R02911, EC 2.3.1.87). Catalysed by aralkylamine N-acetyltransferase: A3780_16860.
* 3-Hydroxyanthranilate => Cinnavalininate. 2 3-Hydroxyanthranilate + 4 Oxygen <=> Cinnavalininate + 2 Superoxide + 2 Hydrogen peroxide + 2 H+ (R02670, EC 1.11.1.21, 1.11.1.6). Catalysed by catalase: katE (A3780_09360), A3780_11780; catalase-peroxidase: A3780_13075.
* Indolepyruvate => Indole-3-acetaldehyde. Indolepyruvate <=> Indole-3-acetaldehyde + CO2 (R01974, EC 4.1.1.74). Catalysed by indolepyruvate decarboxylase: A3780_16360.
* Indole-3-acetaldehyde => Indole-3-acetate. Indole-3-acetaldehyde + NAD+ + H2O <=> Indole-3-acetate + NADH + H+ (R02678, EC 1.2.1.3). Catalysed by aldehyde dehydrogenase (NAD+): A3780_10625, A3780_14545.
* (Indol-3-yl)acetamide => Indole-3-acetate. (Indol-3-yl)acetamide + H2O <=> Indole-3-acetate + Ammonia (R03096, EC 3.5.1.4). Catalysed by amidase: A3780_03615, A3780_10750, A3780_16595.
* 3-Indoleacetonitrile => (Indol-3-yl)acetamide. (Indol-3-yl)acetamide <=> 3-Indoleacetonitrile + H2O (R04020, EC 4.2.1.84). Catalysed by nitrile hydratase subunit alpha: A3780_03620; nitrile hydratase subunit beta: A3780_03625.
* 2-Oxoadipate => Glutaryl-CoA. 2-Oxoadipate + CoA + NAD+ <=> Glutaryl-CoA + CO2 + NADH + H+ (R01933, EC 1.2.1.-). Catalysed by dihydrolipoyl dehydrogenase: A3780_02850; 2-oxoglutarate dehydrogenase E2 component (dihydrolipoamide succinyltransferase): A3780_06680.
* Crotonoyl-CoA => (S)-3-Hydroxybutanoyl-CoA. (S)-3-Hydroxybutanoyl-CoA <=> Crotonoyl-CoA + H2O (R03026, EC 4.2.1.17). Catalysed by 3-hydroxyacyl-CoA dehydrogenase / enoyl-CoA hydratase / 3-hydroxybutyryl-CoA epimerase: fadJ (A3780_16160); 3-hydroxyacyl-CoA dehydrogenase / enoyl-CoA hydratase / 3-hydroxybutyryl-CoA epimerase / enoyl-CoA isomerase: fadB (A3780_25810).
* (S)-3-Hydroxybutanoyl-CoA => Acetoacetyl-CoA. (S)-3-Hydroxybutanoyl-CoA + NAD+ <=> Acetoacetyl-CoA + NADH + H+ (R01975, EC 1.1.1.35). Catalysed by 3-hydroxyacyl-CoA dehydrogenase / enoyl-CoA hydratase / 3-hydroxybutyryl-CoA epimerase: fadJ; 3-hydroxyacyl-CoA dehydrogenase / enoyl-CoA hydratase / 3-hydroxybutyryl-CoA epimerase / enoyl-CoA isomerase: fadB.
* Acetoacetyl-CoA => Acetyl-CoA. 2 Acetyl-CoA <=> CoA + Acetoacetyl-CoA (R00238, EC 2.3.1.9). Catalysed by acetyl-CoA C-acetyltransferase: A3780_19590, A3780_24490.
* 5-Hydroxyindoleacetaldehyde => 5-Hydroxyindoleacetate. 5-Hydroxyindoleacetaldehyde + NAD+ + H2O <=> 5-Hydroxyindoleacetate + H+ + NADH (R04903, EC 1.2.1.3). Catalysed by aldehyde dehydrogenase (NAD+): A3780_10625, A3780_14545.

This pathway is Tryptophan metabolism - Kosakonia radicincitans.
KEGG pathway krd00380
Class: Metabolism > Amino acid metabolism
